Organism: Limosilactobacillus frumenti DSM 13145. Proteins placed by automatic annotation (unreviewed entries).

Sub-pathway: GMP from guanine
Step 1 of 1: hypoxanthine phosphoribosyltransferase (EC 2.4.2.8). Genes: FD27_GL001547 (A0A0R1P8H1), FD27_GL000840 (A0A0R1P8Y0)
  IMP + diphosphate = hypoxanthine + 5-phospho-alpha-D-ribose 1-diphosphate [RHEA:17973]
  GMP + diphosphate = guanine + 5-phospho-alpha-D-ribose 1-diphosphate [RHEA:25424]

Pathway: GMP biosynthesis via salvage pathway (purine metabolism) in Limosilactobacillus frumenti DSM 13145.
